RNA degradation - Mycobacterium basiliense
KEGG pathway mbai03018
Organism: Mycobacterium basiliense (Prokaryotes > Bacteria > Actinomycetota > Mycobacterium)
Genes are placed on KEGG's reference pathway by orthology. The organism may not use every step.
Class: Genetic Information Processing > Folding, sorting and degradation

The correct processing, quality control and turnover of cellular RNA molecules are critical to many aspects in the expression of genetic information. In eukaryotes, two major pathways of mRNA decay exist and both pathways are initiated by poly(A) shortening of the mRNA. In the 5' to 3' pathway, this is followed by decapping which then permits the 5' to 3' exonucleolytic degradation of transcripts. In the 3' to 5' pathway, the exosome, a large multisubunit complex, plays a key role. The exosome exists in archaeal cells, too. In bacteria, endoribonuclease E, a key enzyme involved in RNA decay and processing, organizes a protein complex called degradosome. RNase E or R interacts with the phosphate-dependent exoribonuclease polynucleotide phosphorylase, DEAD-box helicases, and additional factors in the RNA-degrading complex.

Genes:
* rng (MB901379_03351): Ribonuclease G [K08300; EC 3.1.26.12]
* eno (MB901379_03912): Enolase [K01689; EC 4.2.1.11]
* pnp (MB901379_01746): Polyribonucleotide nucleotidyltransferase [K00962; EC 2.7.7.8]
* deaD (MB901379_03651): Cold-shock DEAD box protein A [K05592; EC 5.6.2.7]
* rho (MB901379_03567): hypothetical protein [K03628]
* MB901379_01783: Putative ribonuclease Jc [K12574; EC 3.1.-.-]
* dnaK_3 (MB901379_00529): Heat shock protein 70 [K04043]
* dnaK_4 (MB901379_01426): Heat shock protein 70 [K04043]
* groL_1 (MB901379_00645): Stress protein H5 [K04077; EC 5.6.1.7]
* groL_2 (MB901379_00991): Stress protein H5 [K04077; EC 5.6.1.7]
* ppk (MB901379_01543): Polyphosphate kinase [K00937; EC 2.7.4.1]
* MB901379_01204: polyphosphate kinase 2 [K22468; EC 2.7.4.34]
* cca (MB901379_04903): CCA-adding enzyme [K00970; EC 2.7.7.19]
